Peptidoglycan biosynthesis in Aneurinibacillus danicus

Class: Cell wall biogenesis. Proteins placed by automatic annotation (unreviewed entries).

Member: D-alanine--D-alanine ligase (EC 6.3.2.4). Genes: ddlB (ADA01nite_07000, A0A511V2V7)
  2 D-alanine + ATP = D-alanyl-D-alanine + ADP + phosphate + H(+) [RHEA:11224]
Member: UDP-N-acetylmuramate dehydrogenase (EC 1.3.1.98). Genes: murB (ADA01nite_01970, A0A511V1F9)
  UDP-N-acetyl-alpha-D-muramate + NADP(+) = UDP-N-acetyl-3-O-(1-carboxyvinyl)-alpha-D-glucosamine + NADPH + H(+) [RHEA:12248]
Member: glutamate racemase (EC 5.1.1.3). Genes: murI (ADA01nite_04450, A0A511V260)
  L-glutamate = D-glutamate [RHEA:12813]
Member: UDP-N-acetylmuramoyl-L-alanine--D-glutamate ligase (EC 6.3.2.9). Genes: murD (ADA01nite_02000, A0A511V1G4)
  UDP-N-acetyl-alpha-D-muramoyl-L-alanine + D-glutamate + ATP = UDP-N-acetyl-alpha-D-muramoyl-L-alanyl-D-glutamate + ADP + phosphate + H(+) [RHEA:16429]
Member: UDP-N-acetylglucosamine 1-carboxyvinyltransferase (EC 2.5.1.7). Genes: murA (ADA01nite_01960, A0A511V1E9), murA1 (ADA01nite_34840, A0A511VB27), murAB (ADA01nite_19320, A0A511VB53)
  phosphoenolpyruvate + UDP-N-acetyl-alpha-D-glucosamine = UDP-N-acetyl-3-O-(1-carboxyvinyl)-alpha-D-glucosamine + phosphate [RHEA:18681]
Member: UDP-N-acetylmuramate--L-alanine ligase (EC 6.3.2.8). Genes: murC (ADA01nite_04790, A0A511V2B4)
  UDP-N-acetyl-alpha-D-muramate + L-alanine + ATP = UDP-N-acetyl-alpha-D-muramoyl-L-alanine + ADP + phosphate + H(+) [RHEA:23372]
Member: UDP-N-acetylmuramoyl-L-alanyl-D-glutamate--2,6-diaminopimelate ligase (EC 6.3.2.13). Genes: murE (ADA01nite_02020, A0A511V6D1)
  UDP-N-acetyl-alpha-D-muramoyl-L-alanyl-D-glutamate + meso-2,6-diaminopimelate + ATP = UDP-N-acetyl-alpha-D-muramoyl-L-alanyl-gamma-D-glutamyl-meso-2,6-diaminopimelate + ADP + phosphate + H(+) [RHEA:23676]
Member: UDP-N-acetylmuramoyl-tripeptide--D-alanyl-D-alanine ligase (EC 6.3.2.10). Genes: murF_1 (ADA01nite_06990, A0A511V2Z7)
  D-alanyl-D-alanine + UDP-N-acetyl-alpha-D-muramoyl-L-alanyl-gamma-D-glutamyl-meso-2,6-diaminopimelate + ATP = UDP-N-acetyl-alpha-D-muramoyl-L-alanyl-gamma-D-glutamyl-meso-2,6-diaminopimeloyl-D-alanyl-D-alanine + ADP + phosphate + H(+) [RHEA:28374]
Member: phospho-N-acetylmuramoyl-pentapeptide-transferase (EC 2.7.8.13). Genes: mraY (ADA01nite_02010, A0A511V3T1)
  UDP-N-acetyl-alpha-D-muramoyl-L-alanyl-gamma-D-glutamyl-meso-2,6-diaminopimeloyl-D-alanyl-D-alanine + di-trans,octa-cis-undecaprenyl phosphate = di-trans,octa-cis-undecaprenyl diphospho-N-acetyl-alpha-D-muramoyl-L-alanyl-D-glutamyl-meso-2,6-diaminopimeloyl-D-alanyl-D-alanine + UMP [RHEA:28386]
Member: undecaprenyldiphospho-muramoylpentapeptide beta-N-acetylglucosaminyltransferase (EC 2.4.1.227). Genes: murG1 (ADA01nite_01980, A0A511V472)
  di-trans,octa-cis-undecaprenyl diphospho-N-acetyl-alpha-D-muramoyl-L-alanyl-D-glutamyl-meso-2,6-diaminopimeloyl-D-alanyl-D-alanine + UDP-N-acetyl-alpha-D-glucosamine = di-trans,octa-cis-undecaprenyl diphospho-[N-acetyl-alpha-D-glucosaminyl-(1->4)]-N-acetyl-alpha-D-muramoyl-L-alanyl-D-glutamyl-meso-2,6-diaminopimeloyl-D-alanyl-D-alanine + UDP + H(+) [RHEA:31227]
Other members. Genes: dacF (ADA01nite_09300, A0A511V3H9), ADA01nite_14350 (A0A511V4W1), ADA01nite_23940 (A0A511V7K3), ADA01nite_07920 (A0A511V809), murJ (ADA01nite_26700, A0A511V8L1), dacA (ADA01nite_40910, A0A511VDX1)
